Coenzyme A biosynthesis in Citrus sinensis

Class: Cofactor biosynthesis. Proteins placed by automatic annotation (unreviewed entries).

Sub-pathway: CoA from (R)-pantothenate
Step 1 of 5: pantothenate kinase (EC 2.7.1.33). Genes: CISIN_1g042742mg (A0A067FQI8)
  (R)-pantothenate + ATP = (R)-4'-phosphopantothenate + ADP + H(+) [RHEA:16373]
  (R)-4'-phosphopantetheine sulfonate + H2O = (R)-pantetheine sulfonate + phosphate [RHEA:68336]
  (R)-4'-phosphopantetheine + H2O = (R)-pantetheine + phosphate [RHEA:68328]
